Organism: Ictidomys tridecemlineatus
Source: Rat Genome Database Pathway Ontology annotations
Evidence codes: ISO sequence orthology

Genes annotated directly (1):
- Myh9 (myosin heavy chain 9): ISO PMID:20068007

Genes annotated directly: ISO from SMPDB (11):
Adcy2, Fshr, Prkacb, Esr1, Creb1, Gng12, LOC101971027, Fshb, Gnb1, Cga, Ppp1ca

Pathway: follicle-stimulating hormone signaling pathway
Follicle-stimulating hormone signaling is important for the normal development and function of the ovaries and testes. It acts synergistically with the lutenizing hormone.
Identifier: PW:0001071
Synonyms: FSH signaling pathway
Parent terms: is a peptide and protein hormone signaling pathway
